# Phenylalanine, tyrosine and tryptophan biosynthesis - Cytobacillus gottheilii
KEGG pathway cgot00400
Organism: Cytobacillus gottheilii (Prokaryotes > Bacteria > Bacilli > Cytobacillus)
Derived from the reference map by orthology, which does not show that the pathway is active here.
Only part of this genome's gene assignments is listed here.
Class: Metabolism > Amino acid metabolism

Shikimate pathway, phosphoenolpyruvate + erythrose-4P => chorismate (module M00022, complete in this genome)
Step 1: Phosphoenolpyruvate + D-Erythrose 4-phosphate => 2-Dehydro-3-deoxy-D-arabino-heptonate 7-phosphate. Phosphoenolpyruvate + D-Erythrose 4-phosphate + H2O <=> 2-Dehydro-3-deoxy-D-arabino-heptonate 7-phosphate + Orthophosphate (R01826, EC 2.5.1.54). Catalysed by 3-deoxy-7-phosphoheptulonate synthase / chorismate mutase: J1899_17130.
Step 2: 2-Dehydro-3-deoxy-D-arabino-heptonate 7-phosphate => 3-Dehydroquinate. 2-Dehydro-3-deoxy-D-arabino-heptonate 7-phosphate <=> 3-Dehydroquinate + Orthophosphate (R03083, EC 4.2.3.4). Catalysed by 3-dehydroquinate synthase: J1899_14155.
Step 3: 3-Dehydroquinate <=> 3-Dehydroshikimate. 3-Dehydroquinate <=> 3-Dehydroshikimate + H2O (R03084, EC 4.2.1.10). Catalysed by 3-dehydroquinate dehydratase II: aroQ (J1899_14935).
Step 4: 3-Dehydroshikimate <=> Shikimate. Shikimate + NADP+ <=> 3-Dehydroshikimate + NADPH + H+ (R02413, EC 1.1.1.25). Catalysed by shikimate dehydrogenase: aroE (J1899_15550).
Step 5: Shikimate => Shikimate 3-phosphate. ATP + Shikimate <=> ADP + Shikimate 3-phosphate (R02412, EC 2.7.1.71). Catalysed by shikimate kinase: J1899_12135.
Step 6: Shikimate 3-phosphate <=> 5-O-(1-Carboxyvinyl)-3-phosphoshikimate. Phosphoenolpyruvate + Shikimate 3-phosphate <=> Orthophosphate + 5-O-(1-Carboxyvinyl)-3-phosphoshikimate (R03460, EC 2.5.1.19). Catalysed by 3-phosphoshikimate 1-carboxyvinyltransferase: aroA (J1899_14135).
Step 7: 5-O-(1-Carboxyvinyl)-3-phosphoshikimate => Chorismate. 5-O-(1-Carboxyvinyl)-3-phosphoshikimate <=> Chorismate + Orthophosphate (R01714, EC 4.2.3.5). Catalysed by chorismate synthase: aroC (J1899_14160).

Tryptophan biosynthesis, chorismate => tryptophan (module M00023, complete in this genome)
Step 1: Chorismate => Anthranilate. Chorismate + Ammonia <=> Anthranilate + Pyruvate + H2O (R00985, EC 4.1.3.27). Catalysed by anthranilate synthase component I: trpE (J1899_13115); anthranilate synthase component II: J1899_13110. Alternatively: Chorismate + L-Glutamine <=> Anthranilate + Pyruvate + L-Glutamate (R00986, EC 4.1.3.27). Catalysed by anthranilate synthase component I: trpE; anthranilate synthase component II: J1899_13110.
Step 2: Anthranilate <=> N-(5-Phospho-D-ribosyl)anthranilate. N-(5-Phospho-D-ribosyl)anthranilate + Diphosphate <=> Anthranilate + 5-Phospho-alpha-D-ribose 1-diphosphate (R01073, EC 2.4.2.18). Catalysed by anthranilate phosphoribosyltransferase: trpD (J1899_13105).
Step 3: N-(5-Phospho-D-ribosyl)anthranilate <=> 1-(2-Carboxyphenylamino)-1-deoxy-D-ribulose 5-phosphate (R03509, EC 5.3.1.24). Catalysed by phosphoribosylanthranilate isomerase: J1899_13095.
Step 4: 1-(2-Carboxyphenylamino)-1-deoxy-D-ribulose 5-phosphate <=> Indoleglycerol phosphate. 1-(2-Carboxyphenylamino)-1-deoxy-D-ribulose 5-phosphate <=> Indoleglycerol phosphate + CO2 + H2O (R03508, EC 4.1.1.48). Catalysed by indole-3-glycerol phosphate synthase: trpC (J1899_13100).
Step 5: Indoleglycerol phosphate <=> L-Tryptophan. L-Serine + Indoleglycerol phosphate <=> L-Tryptophan + D-Glyceraldehyde 3-phosphate + H2O (R02722, EC 4.2.1.20). Catalysed by tryptophan synthase alpha chain: J1899_13085; tryptophan synthase beta chain: trpB (J1899_13090).

Phenylalanine biosynthesis, chorismate => phenylpyruvate => phenylalanine (module M00024, partly present)
Step 1: Chorismate <=> Prephenate (R01715, EC 5.4.99.5). Catalysed by chorismate mutase: aroH (J1899_14150); chorismate mutase: J1899_16105; 3-deoxy-7-phosphoheptulonate synthase / chorismate mutase: J1899_17130.
Step 2: Prephenate => Phenylpyruvate. Prephenate <=> Phenylpyruvate + H2O + CO2 (R01373, EC 4.2.1.51). Catalysed by prephenate dehydratase: pheA (J1899_16100).
Step 3: Phenylpyruvate <=> L-Phenylalanine. L-Phenylalanine + 2-Oxoglutarate <=> Phenylpyruvate + L-Glutamate (R00694, EC 2.6.1.1, 2.6.1.9). Catalysed by aspartate aminotransferase: J1899_14005; histidinol-phosphate aminotransferase: J1899_14145.

Tyrosine biosynthesis, chorismate => HPP => tyrosine (module M00025, partly present)
Step 1: Chorismate <=> Prephenate. Reaction R01715 (aroH, J1899_16105, J1899_17130), as in step 1 of module M00024.
Step 2: Prephenate <=> 3-(4-Hydroxyphenyl)pyruvate. Prephenate + NAD+ <=> 3-(4-Hydroxyphenyl)pyruvate + CO2 + NADH + H+ (R01728, EC 1.3.1.12). Catalysed by prephenate dehydrogenase: J1899_14140.
Step 3: 3-(4-Hydroxyphenyl)pyruvate <=> L-Tyrosine. L-Tyrosine + 2-Oxoglutarate <=> 3-(4-Hydroxyphenyl)pyruvate + L-Glutamate (R00734, EC 2.6.1.1, 2.6.1.9). Catalysed by aspartate aminotransferase: J1899_14005; histidinol-phosphate aminotransferase: J1899_14145.

Further reactions
- L-Arogenate => L-Phenylalanine. L-Arogenate <=> L-Phenylalanine + H2O + CO2 (R00691, EC 4.2.1.51). Catalysed by prephenate dehydratase: pheA.
- Indoleglycerol phosphate <=> Indole. Indoleglycerol phosphate <=> Indole + D-Glyceraldehyde 3-phosphate (R02340, EC 4.2.1.20). Catalysed by tryptophan synthase alpha chain: J1899_13085; tryptophan synthase beta chain: trpB.
- Indole => L-Tryptophan. L-Serine + Indole <=> L-Tryptophan + H2O (R00674, EC 4.2.1.20). Catalysed by tryptophan synthase alpha chain: J1899_13085; tryptophan synthase beta chain: trpB.

Modules complete in this genome
- Shikimate pathway, phosphoenolpyruvate + erythrose-4P => chorismate (M00022)
- Tryptophan biosynthesis, chorismate => tryptophan (M00023)
